Path2Models BMID000000141993: Retinol metabolism
Organism: Rhodococcus opacus (strain B4)
3 reactions and 22 genes.
The model assigns no subsystems; reactions are grouped by the KEGG pathway of their KEGG reaction, so a group may be only a fragment of its pathway. Arrows are two-way because the pipeline did not curate directions.

1. retinol:NAD+ oxidoreductase, EC 1.1.1.1, 1.1.1.105
   H(+) + NADH(2-) + retinal <=> all-trans-retinol + NAD(+)  (intracellular)
   Genes: ROP_01120 or ROP_09280 or ROP_18670 or ROP_21220 or ROP_22230 or ROP_25560 or ROP_30230 or ROP_33600 or ROP_46300 or ROP_48490 or ROP_67230 or ROP_71160 or ROP_pROB01_04070 or ROP_pROB02_01230

2. retinol: NADP+ oxidoreductase, EC 1.1.1.-, 1.1.1.105, 1.1.1.300
   H(+) + retinal + NADPH <=> all-trans-retinol + NADP(+)  (intracellular)
   Genes: ROP_01120 or ROP_09280 or ROP_18670 or ROP_21220 or ROP_22230 or ROP_25560 or ROP_30230 or ROP_33600 or ROP_46300 or ROP_48490 or ROP_67230 or ROP_71160 or ROP_pROB01_04070 or ROP_pROB02_01230

3. retinyl-palmitate palmitohydrolase, EC 3.1.1.-, 3.1.1.1, 3.1.1.13, 3.1.1.21, 3.1.1.3, 3.1.1.64
   H2O + all-trans-retinyl palmitate <=> H(+) + palmitate + all-trans-retinol  (intracellular)
   Genes: MetaCyc_GH0Q_1018_MONOMER or MetaCyc_GH0Q_1319_MONOMER or MetaCyc_GH0Q_1326_MONOMER or MetaCyc_GH0Q_3984_MONOMER or MetaCyc_GH0Q_4547_MONOMER or MetaCyc_GH0Q_4738_MONOMER or MetaCyc_GH0Q_5672_MONOMER or MetaCyc_GH0Q_5673_MONOMER